Pentose phosphate pathway in Stachybotrys chlorohalonatus IBT 40285

Class: Carbohydrate degradation. Proteins placed by automatic annotation (unreviewed entries).

Sub-pathway: D-ribose 5-phosphate from D-ribulose 5-phosphate (non-oxidative stage)
Step 1 of 1: ribose-5-phosphate isomerase (EC 5.3.1.6). Genes: S40285_03455 (A0A084QCK4)
  aldehydo-D-ribose 5-phosphate = D-ribulose 5-phosphate [RHEA:14657]

Sub-pathway: D-glyceraldehyde 3-phosphate and beta-D-fructose 6-phosphate from D-ribose 5-phosphate and D-xylulose 5-phosphate (non-oxidative stage)
Step 2 of 3: transaldolase (EC 2.2.1.2). Genes: S40285_06410 (A0A084QEM6), S40285_01441 (A0A084QLJ8)
  D-sedoheptulose 7-phosphate + D-glyceraldehyde 3-phosphate = D-erythrose 4-phosphate + beta-D-fructose 6-phosphate [RHEA:17053]

Sub-pathway: D-ribulose 5-phosphate from D-glucose 6-phosphate (oxidative stage)
Step 1 of 3: glucose-6-phosphate dehydrogenase (NADP(+)) (EC 1.1.1.49); glucose-6-phosphate dehydrogenase [NAD(P)(+)] (EC 1.1.1.363). Genes: S40285_08182 (A0A084QFV8)
  D-glucose 6-phosphate + NADP(+) = 6-phospho-D-glucono-1,5-lactone + NADPH + H(+) [RHEA:15841]
Step 2 of 3: 6-phosphogluconolactonase (EC 3.1.1.31). Genes: S40285_07515 (A0A084QH50)
  6-phospho-D-glucono-1,5-lactone + H2O = 6-phospho-D-gluconate + H(+) [RHEA:12556]
Step 3 of 3: phosphogluconate dehydrogenase (NADP(+)-dependent, decarboxylating) (EC 1.1.1.44). Genes: S40285_01051 (A0A084QKF0), S40285_09411 (A0A084R228)
  6-phospho-D-gluconate + NADP(+) = D-ribulose 5-phosphate + CO2 + NADPH [RHEA:10116]

Sub-pathway: D-xylulose 5-phosphate from D-ribulose 5-phosphate (non-oxidative stage)
Step 1 of 1: ribulose-phosphate 3-epimerase (EC 5.1.3.1). Genes: S40285_03259 (A0A084QGU2)
  D-ribulose 5-phosphate = D-xylulose 5-phosphate [RHEA:13677]
